One subsystem of Gut microbiome atlas model msp_0724, a genome-scale metabolic model of unclassified Sutterellaceae (metagenomic species pangenome msp_0724): 23 reactions.
The model file names no subsystems; reactions are grouped by the subsystem or pathway that their identifiers have in BiGG, VMH, KEGG or MetaCyc, so a group may be only a fragment of its pathway.

reaction | equation | compartment | EC | gene rule | PMID
L-Arginine amidinohydrolase | H2O + L-Arginine => Ornithine + Urea | cytosol | 3.5.3.1 | - | -
L-Ornithine carboxy-lyase | Ornithine + H+ => CO2 + Putrescine | cytosol | 4.1.1.17 | - | -
Acetyl-CoA:alkane-alpha,omega-diamine N-acetyltransferase | Acetyl-CoA + Putrescine => CoA + H+ + N-Acetylputrescine | cytosol | 2.3.1.57 | - | -
putrescine:2-oxoglutarate aminotransferase | 2-Oxoglutarate + Putrescine <=> L-Glutamate + 4-Aminobutanal | cytosol | 2.6.1.29, 2.6.1.82 | - | -
ATP:L-glutamate 5-phosphotransferase | ATP + L-Glutamate + H+ <=> ADP + L-Glutamyl 5-phosphate | cytosol | 2.7.2.11 | - | -
L-Glutamate-5-semialdehyde:NADP+ 5-oxidoreductase (phosphorylationg) | NADP + Phosphate + L-Glutamate5-semialdehyde <=> NADPH + L-Glutamyl 5-phosphate | cytosol | 1.2.1.41 | - | -
Acetyl-CoA:L-glutamate N-acetyltransferase | Acetyl-CoA + L-Glutamate => CoA + H+ + N-Acetyl-L-glutamate | cytosol | 2.3.1.1 | - | -
N2-Acetyl-L-ornithine:L-glutamate N-acetyltransferase | L-Glutamate + N-Acetylornithine <=> Ornithine + N-Acetyl-L-glutamate | cytosol | 2.3.1.35 | - | -
Carbamoyl-phosphate:L-ornithine carbamoyltransferase | Ornithine + Carbamoylphosphate => Phosphate + 2 H+ + Citrulline | cytosol | 2.1.3.3 | - | -
ATP:N-acetyl-L-glutamate 5-phosphotransferase | ATP + H+ + N-Acetyl-L-glutamate <=> ADP + n-acetylglutamyl-phosphate | cytosol | 2.7.2.8 | - | -
N-Acetyl-L-glutamate-5-semialdehyde:NADP+ 5-oxidoreductase | NADP + Phosphate + 2-Acetamido-5-oxopentanoate <=> NADPH + n-acetylglutamyl-phosphate | cytosol | 1.2.1.38 | - | -
N2-Acetyl-L-ornithine:2-oxoglutarate aminotransferase | 2-Oxoglutarate + N-Acetylornithine <=> L-Glutamate + 2-Acetamido-5-oxopentanoate | cytosol | 2.6.1.11 | - | -
4-Aminobutyraldehyde:NAD+ oxidoreductase | H2O + NADP + 4-Aminobutanal => NADPH + 2 H+ + GABA | cytosol | 1.2.1.3 | - | -
4-aminobutanal:NAD+ 1-oxidoreductase | H2O + NAD + 4-Aminobutanal => NADH + 2 H+ + GABA | cytosol | 1.2.1.19, 1.2.1.3 | - | -
L-Arginine carboxy-lyase | L-Arginine + H+ => CO2 + Agmatine | cytosol | 4.1.1.19 | - | -
N2-Acetyl-L-ornithine amidohydrolase | H2O + N-Acetylornithine => Acetate + Ornithine | cytosol | 3.5.1.14, 3.5.1.16 | - | -
L-Proline:NAD+ 5-oxidoreductase | NAD + L-Proline <=> NADH + H+ + 1-Pyrroline-5-carboxylate | cytosol | 1.5.1.2 | - | -
L-Proline:NADP+ 5-oxidoreductase | NADP + L-Proline <=> NADPH + H+ + 1-Pyrroline-5-carboxylate | cytosol | 1.5.1.2 | - | -
Creatinine iminohydrolase | H2O + H+ + Creatinine => NH3 + N-Methylhydantoin | cytosol | 3.5.4.21 | - | -
4-Guanidinobutanamide amidohydrolase | H2O + 4-Guanidinobutanamide => NH3 + 4-Guanidinobutanoate | cytosol | 3.5.1.4 | - | -
trans-4-Hydroxy-L-proline:NAD+ 5-oxidoreductase | NAD + trans-4-Hydroxy-L-proline <=> NADH + H+ + 3-Hydroxy-L-1-pyrroline-5-carboxylate | cytosol | 1.5.1.2, 1.5.1.12 | - | -
trans-4-Hydroxy-L-proline:NADP+ 5-oxidoreductase | NADP + trans-4-Hydroxy-L-proline <=> NADPH + H+ + 3-Hydroxy-L-1-pyrroline-5-carboxylate | cytosol | 1.5.1.2, 1.5.1.12 | - | -
N4-Acetylaminobutanal:NAD+ oxidoreductase | H2O + NAD + N4-Acetylaminobutanal => NADH + 2 H+ + 4-Acetamidobutanoate | cytosol | 1.2.1.3 | - | -

Subsystem: Arginine and proline metabolism